Acetyl-CoA biosynthesis in Corynebacterium urealyticum DSM 7109

Class: Metabolic intermediate biosynthesis. Proteins placed by automatic annotation (unreviewed entries).

Sub-pathway: acetyl-CoA from acetate
Step 1 of 2: acetate kinase (EC 2.7.2.1). Genes: ackA (cu1738, B1VHP7)
  acetate + ATP = acetyl phosphate + ADP [RHEA:11352]
